# Lipid metabolism > phytosterol metabolism > phytosterol C4-demethylation complex > methylsterol monooxygenase component SMO2

Organism: Manihot esculenta
Source: MapMan bin assignment (MapMan store resource 540)

Genes assigned to this bin (2):
- LOC110606641 (methylsterol monooxygenase 2-2)
- LOC110619585 (methylsterol monooxygenase 2-2)

Identifier: 5.5.2.2
Parent bin: Lipid metabolism > phytosterol metabolism > phytosterol C4-demethylation complex
